Organism: Gossypium hirsutum
Source: MapMan bin assignment (PLAZA 5.0)

Transferase (1):
Gohir.D11G109000

Laccase (33):
Gohir.D05G099300 Gohir.A03G044350 Gohir.A01G221751 Gohir.D03G123200 Gohir.D13G019300 Gohir.A03G049300 Gohir.D05G091300 Gohir.A10G229200 Gohir.D13G022700 Gohir.A05G099400 Gohir.D05G302700 Gohir.D11G347800 Gohir.A03G044450 Gohir.A05G099750 Gohir.D01G215300 Gohir.A05G090300 Gohir.A09G154700 Gohir.A13G227100 Gohir.A11G327600 Gohir.A11G328800 Gohir.A01G225600 Gohir.D03G118100 Gohir.D03G123100 Gohir.D11G346300 Gohir.A11G327400
Gohir.A03G044300 Gohir.D09G150200 Gohir.D01G211300 Gohir.D13G232400 Gohir.A05G303700 Gohir.D04G128900 Gohir.A13G023700 Gohir.D10G243200

Peroxidase (7):
Gohir.A05G190300, Gohir.A11G042900, Gohir.A11G181300, Gohir.D05G193700, Gohir.D11G046400, Gohir.D11G060500, Gohir.D11G187800

MapMan bin: Cell wall organisation > lignin > monolignol conjugation and polymerization
Identifier: 21.6.2
Parent bin: Cell wall organisation > lignin
Child terms with annotated genes: Cell wall organisation > lignin > monolignol conjugation and polymerization > p-coumaroyl-CoA:monolignol transferase (PMT) (1); Cell wall organisation > lignin > monolignol conjugation and polymerization > lignin laccase (33); Cell wall organisation > lignin > monolignol conjugation and polymerization > lignin peroxidase (7)
